# Ribosome - Pseudomonas brenneri
KEGG pathway pbre03010
Organism: Pseudomonas brenneri (Prokaryotes > Bacteria > other Gammaproteobacteria > Pseudomonas)
Genes are placed on KEGG's reference pathway by orthology. The organism may not use every step.
Class: Genetic Information Processing > Translation

Genes:
QDY63_01940: 16S ribosomal RNA [K01977]
QDY63_04705: 16S ribosomal RNA [K01977]
QDY63_05405: 16S ribosomal RNA [K01977]
QDY63_06420: 16S ribosomal RNA [K01977]
QDY63_19195: 16S ribosomal RNA [K01977]
QDY63_26850: 16S ribosomal RNA [K01977]
QDY63_01955: 23S ribosomal RNA [K01980]
QDY63_04720: 23S ribosomal RNA [K01980]
QDY63_05420: 23S ribosomal RNA [K01980]
QDY63_06435: 23S ribosomal RNA [K01980]
QDY63_19180: 23S ribosomal RNA [K01980]
QDY63_26835: 23S ribosomal RNA [K01980]
rrf (QDY63_01960): (GenBank) 5S ribosomal RNA [K01985]
rrf (QDY63_01965): (GenBank) 5S ribosomal RNA [K01985]
rrf (QDY63_04725): (GenBank) 5S ribosomal RNA [K01985]
rrf (QDY63_05425): (GenBank) 5S ribosomal RNA [K01985]
rrf (QDY63_06440): (GenBank) 5S ribosomal RNA [K01985]
rrf (QDY63_19175): (GenBank) 5S ribosomal RNA [K01985]
rrf (QDY63_26830): (GenBank) 5S ribosomal RNA [K01985]
rpsA (QDY63_19965): (GenBank) 30S ribosomal protein S1 [K02945]
rpsB (QDY63_07215): (GenBank) 30S ribosomal protein S2 [K02967]
rpsC (QDY63_26695): (GenBank) 30S ribosomal protein S3 [K02982]
rpsD (QDY63_26605): (GenBank) 30S ribosomal protein S4 [K02986]
rpsE (QDY63_26640): (GenBank) 30S ribosomal protein S5 [K02988]
rpsF (QDY63_03990): (GenBank) 30S ribosomal protein S6 [K02990]
rpsG (QDY63_26745): (GenBank) 30S ribosomal protein S7 [K02992]
rpsH (QDY63_26655): (GenBank) 30S ribosomal protein S8 [K02994]
rpsI (QDY63_24865): (GenBank) 30S ribosomal protein S9 [K02996]
rpsJ (QDY63_26730): (GenBank) 30S ribosomal protein S10 [K02946]
rpsK (QDY63_26610): (GenBank) 30S ribosomal protein S11 [K02948]
rpsL (QDY63_26750): (GenBank) 30S ribosomal protein S12 [K02950]
rpsM (QDY63_26615): (GenBank) 30S ribosomal protein S13 [K02952]
rpsN (QDY63_26660): (GenBank) 30S ribosomal protein S14 [K02954]
rpsO (QDY63_05230): (GenBank) 30S ribosomal protein S15 [K02956]
rpsP (QDY63_06855): (GenBank) 30S ribosomal protein S16 [K02959]
rpsQ (QDY63_26680): (GenBank) 30S ribosomal protein S17 [K02961]
rpsR (QDY63_03995): (GenBank) 30S ribosomal protein S18 [K02963]
rpsS (QDY63_26705): (GenBank) 30S ribosomal protein S19 [K02965]
rpsT (QDY63_25375): (GenBank) 30S ribosomal protein S20 [K02968]
rpsU (QDY63_27090): (GenBank) 30S ribosomal protein S21 [K02970]
rplA (QDY63_26775): (GenBank) 50S ribosomal protein L1 [K02863]
rplB (QDY63_26710): (GenBank) 50S ribosomal protein L2 [K02886]
rplC (QDY63_26725): (GenBank) 50S ribosomal protein L3 [K02906]
rplD (QDY63_26720): (GenBank) 50S ribosomal protein L4 [K02926]
rplE (QDY63_26665): (GenBank) 50S ribosomal protein L5 [K02931]
rplF (QDY63_26650): (GenBank) 50S ribosomal protein L6 [K02933]
rplI (QDY63_04005): (GenBank) 50S ribosomal protein L9 [K02939]
rplJ (QDY63_26770): (GenBank) 50S ribosomal protein L10 [K02864]
rplK (QDY63_26780): (GenBank) 50S ribosomal protein L11 [K02867]
rplL (QDY63_26765): (GenBank) 50S ribosomal protein L7/L12 [K02935]
rplM (QDY63_24870): (GenBank) 50S ribosomal protein L13 [K02871]
rplN (QDY63_26675): (GenBank) 50S ribosomal protein L14 [K02874]
rplO (QDY63_26630): (GenBank) 50S ribosomal protein L15 [K02876]
rplP (QDY63_26690): (GenBank) 50S ribosomal protein L16 [K02878]
rplQ (QDY63_26595): (GenBank) 50S ribosomal protein L17 [K02879]
rplR (QDY63_26645): (GenBank) 50S ribosomal protein L18 [K02881]
rplS (QDY63_06870): (GenBank) 50S ribosomal protein L19 [K02884]
rplT (QDY63_10710): (GenBank) 50S ribosomal protein L20 [K02887]
rplU (QDY63_25400): (GenBank) 50S ribosomal protein L21 [K02888]
rplV (QDY63_26700): (GenBank) 50S ribosomal protein L22 [K02890]
rplW (QDY63_26715): (GenBank) 50S ribosomal protein L23 [K02892]
rplX (QDY63_26670): (GenBank) 50S ribosomal protein L24 [K02895]
QDY63_05755: 50S ribosomal protein L25/general stress protein Ctc [K02897]
rpmA (QDY63_25395): (GenBank) 50S ribosomal protein L27 [K02899]
rpmB (QDY63_00095): (GenBank) 50S ribosomal protein L28 [K02902]
rpmC (QDY63_26685): (GenBank) 50S ribosomal protein L29 [K02904]
rpmD (QDY63_26635): (GenBank) 50S ribosomal protein L30 [K02907]
rpmE (QDY63_03345): (GenBank) 50S ribosomal protein L31 [K02909]
QDY63_23705: type
rpmF (QDY63_21570): (GenBank) 50S ribosomal protein L32 [K02911]
rpmG (QDY63_00090): (GenBank) 50S ribosomal protein L33 [K02913]
rpmH (QDY63_01335): (GenBank) 50S ribosomal protein L34 [K02914]
rpmI (QDY63_10705): (GenBank) 50S ribosomal protein L35 [K02916]
ykgO (QDY63_06160): (GenBank) type [K02919]
rpmJ (QDY63_26620): (GenBank) 50S ribosomal protein L36 [K02919]
